MapMan bin: Chromatin organisation > DNA methylation > RNA-directed DNA methylation (RdDM) pathway > DNA methylation accessory complex (DDR) > component RDM1
Species: Daucus carota
Database: MapMan bin assignment (PLAZA 5.0)
Identifier: 12.5.1.14.3
Parent bin: Chromatin organisation > DNA methylation > RNA-directed DNA methylation (RdDM) pathway > DNA methylation accessory complex (DDR)

Genes assigned to this bin (1):
- DCAR_031726
